Glycerophospholipid metabolism - Sporosarcina sp. P33
KEGG pathway spor00564
Organism: Sporosarcina sp. P33 (Prokaryotes > Bacteria > Bacilli > Sporosarcina)
Projected from a reference pathway through KEGG orthologs, so not all of it need apply to this organism.
Class: Metabolism > Lipid metabolism

Phosphatidylethanolamine (PE) biosynthesis, PA => PS => PE (module M00093, complete in this genome):
1. Phosphatidate => CDP-diacylglycerol. CTP + Phosphatidate <=> Diphosphate + CDP-diacylglycerol (R01799, EC 2.7.7.41). Catalysed by phosphatidate cytidylyltransferase: SporoP33_14435.
2. CDP-diacylglycerol => Phosphatidylserine. CDP-diacylglycerol + L-Serine <=> CMP + Phosphatidylserine (R01800, EC 2.7.8.8). Catalysed by CDP-diacylglycerol---serine O-phosphatidyltransferase: SporoP33_02030.
3. Phosphatidylserine => Phosphatidylethanolamine. Phosphatidylserine <=> Phosphatidylethanolamine + CO2 (R02055, EC 4.1.1.65). Catalysed by phosphatidylserine decarboxylase: SporoP33_02035.

Further reactions:
- 1,2-Diacyl-sn-glycerol => Phosphatidate. ATP + 1,2-Diacyl-sn-glycerol <=> ADP + Phosphatidate (R02240, EC 2.7.1.107). Catalysed by diacylglycerol kinase (ATP): SporoP33_05935.
- sn-Glycero-3-phosphocholine => sn-Glycerol 3-phosphate + Choline. sn-Glycero-3-phosphocholine + H2O <=> Choline + sn-Glycerol 3-phosphate (R01030, EC 3.1.4.46). Catalysed by glycerophosphoryl diester phosphodiesterase: SporoP33_00425, SporoP33_13720.
- sn-Glycerol 3-phosphate <=> Glycerone phosphate. sn-Glycerol 3-phosphate + NAD+ <=> Glycerone phosphate + NADH + H+ (R00842, EC 1.1.1.94). Catalysed by glycerol-3-phosphate dehydrogenase (NAD(P)+): gpsA (SporoP33_15070).
- 1-Acyl-sn-glycerol 3-phosphate => Phosphatidate. Phosphatidate + CoA <=> 1-Acyl-sn-glycerol 3-phosphate + Acyl-CoA (R02241, EC 2.3.1.51). Catalysed by 1-acyl-sn-glycerol-3-phosphate acyltransferase: SporoP33_15055.
- sn-Glycerol 1-phosphate => Heptaprenylglyceryl phosphate. sn-Glycerol 1-phosphate + all-trans-Heptaprenyl diphosphate <=> Heptaprenylglyceryl phosphate + Diphosphate (R12699, EC 2.5.1.-). Catalysed by heptaprenylglyceryl phosphate synthase: SporoP33_05975.
- Heptaprenylglycerol => Diacetylheptaprenylglycerol. Heptaprenylglycerol + 2 Acetyl-CoA <=> Diacetylheptaprenylglycerol + 2 CoA (R12701, EC 2.3.1.-). Catalysed by heptaprenylglycerol acetyltransferase: SporoP33_04890.
- sn-Glycerol 3-phosphate <=> Glycerone phosphate. sn-Glycerol 3-phosphate + NADP+ <=> Glycerone phosphate + NADPH + H+ (R00844, EC 1.1.1.94). Catalysed by glycerol-3-phosphate dehydrogenase (NAD(P)+): gpsA.
- sn-Glycerol 3-phosphate <=> Glycerone phosphate. sn-Glycerol 3-phosphate + FAD <=> Glycerone phosphate + FADH2 (R00848, EC 1.1.5.3). Catalysed by glycerol-3-phosphate dehydrogenase: SporoP33_10790, SporoP33_14660.
- sn-Glycerol 3-phosphate => 1-Acyl-sn-glycerol 3-phosphate. Acyl phosphate + sn-Glycerol 3-phosphate <=> 1-Acyl-sn-glycerol 3-phosphate + Orthophosphate (R12241, EC 2.3.1.275). Catalysed by acyl phosphate:glycerol-3-phosphate acyltransferase: SporoP33_00735.
- Ethanolamine <=> Acetaldehyde. Ethanolamine <=> Acetaldehyde + Ammonia (R00749, EC 4.3.1.7). Catalysed by ethanolamine ammonia-lyase large subunit: SporoP33_08475; ethanolamine ammonia-lyase small subunit: SporoP33_08470; ethanolamine utilization protein EutA: SporoP33_08480.
- sn-Glycero-3-phosphoethanolamine => Ethanolamine + sn-Glycerol 3-phosphate. sn-Glycero-3-phosphoethanolamine + H2O <=> Ethanolamine + sn-Glycerol 3-phosphate (R01470, EC 3.1.4.46). Catalysed by glycerophosphoryl diester phosphodiesterase: SporoP33_00425, SporoP33_13720.
- CDP-diacylglycerol => Phosphatidylglycerophosphate. CDP-diacylglycerol + sn-Glycerol 3-phosphate <=> CMP + Phosphatidylglycerophosphate (R01801, EC 2.7.8.5). Catalysed by CDP-diacylglycerol---glycerol-3-phosphate 3-phosphatidyltransferase: SporoP33_14600.
- Phosphatidylglycerophosphate => Phosphatidylglycerol. Phosphatidylglycerophosphate + H2O <=> Phosphatidylglycerol + Orthophosphate (R02029, EC 3.1.3.27). Catalysed by phosphatidylglycerophosphatase: SporoP33_15530.
- Phosphatidylglycerol => Cardiolipin. 2 Phosphatidylglycerol <=> Cardiolipin + Glycerol (R07390, EC 2.7.8.-). Catalysed by cardiolipin synthase A/B: SporoP33_07205, SporoP33_09850.

Other genes on the map:
- SporoP33_03335: lysophospholipase [K01048; EC 3.1.1.5]

Modules complete in this genome:
- Phosphatidylethanolamine (PE) biosynthesis, PA => PS => PE (M00093)
